Coenzyme metabolism > iron-sulfur cluster assembly machinery > cytosolic CIA system > transfer phase > assembly factor (CIA1)
Medicago truncatula, MapMan bin assignment (PLAZA 5.0)

Identifier: 7.11.3.2.1
Parent bin: Coenzyme metabolism > iron-sulfur cluster assembly machinery > cytosolic CIA system > transfer phase

Genes assigned to this bin (1):
- Medtr7g104550
